Pathway: Carbon fixation pathways in prokaryotes - Dactylosporangium vinaceum NRRL B-16297
KEGG pathway dvc00720
Organism: Dactylosporangium vinaceum NRRL B-16297 (Prokaryotes > Bacteria > Actinomycetota > Dactylosporangium)
Genes are placed on KEGG's reference pathway by orthology. The organism may not use every step.
Class: Metabolism > Energy metabolism

Phosphate acetyltransferase-acetate kinase pathway, acetyl-CoA => acetate (module M00579, complete in this genome):
Step 1: Acetyl-CoA <=> Acetyl phosphate. Acetyl-CoA + Orthophosphate <=> CoA + Acetyl phosphate (R00230, EC 2.3.1.8). Catalysed by phosphate acetyltransferase: pta (Dvina_12960).
Step 2: Acetyl phosphate <=> Acetate. ATP + Acetate <=> ADP + Acetyl phosphate (R00315, EC 2.7.2.1). Catalysed by acetate kinase: Dvina_12955.

Reductive citrate cycle (Arnon-Buchanan cycle) (module M00173, partly present):
Step 1: Acetyl-CoA => Pyruvate. 2 Reduced ferredoxin + Acetyl-CoA + CO2 + 2 H+ <=> 2 Oxidized ferredoxin + Pyruvate + CoA (R01196, EC 1.2.7.11). Catalysed by 2-oxoglutarate/2-oxoacid ferredoxin oxidoreductase subunit alpha: Dvina_03900, Dvina_21590; 2-oxoglutarate/2-oxoacid ferredoxin oxidoreductase subunit beta: Dvina_03905, Dvina_21595.
Step 2: Pyruvate => Phosphoenolpyruvate. ATP + Pyruvate + Orthophosphate <=> AMP + Phosphoenolpyruvate + Diphosphate (R00206, EC 2.7.9.1). Catalysed by pyruvate, orthophosphate dikinase: ppdK (Dvina_23530), ppdK (Dvina_46330).
Step 3: Phosphoenolpyruvate => Oxaloacetate. Orthophosphate + Oxaloacetate <=> H2O + Phosphoenolpyruvate + CO2 (R00345, EC 4.1.1.31). Catalysed by phosphoenolpyruvate carboxylase: ppc (Dvina_49260).
Step 4: Oxaloacetate => (S)-Malate. (S)-Malate + NAD+ <=> Oxaloacetate + NADH + H+ (R00342, EC 1.1.1.37). Catalysed by malate dehydrogenase: Dvina_27905.
Step 5: (S)-Malate <=> Fumarate. (S)-Malate <=> Fumarate + H2O (R01082, EC 4.2.1.2). Catalysed by fumarate hydratase, class I: Dvina_01390; fumarate hydratase, class II: Dvina_01620.
Step 6: Fumarate <=> Succinate. Quinone + Succinate <=> Hydroquinone + Fumarate (R02164, EC 1.3.5.1). Catalysed by succinate dehydrogenase flavoprotein subunit: Dvina_05135, Dvina_14070; succinate dehydrogenase iron-sulfur subunit: Dvina_05130, Dvina_14075; succinate dehydrogenase cytochrome b subunit: Dvina_14065.
Step 7: Succinate => Succinyl-CoA. ATP + Succinate + CoA <=> ADP + Orthophosphate + Succinyl-CoA (R00405, EC 6.2.1.5). Catalysed by succinyl-CoA synthetase alpha subunit: sucD (Dvina_49355); succinyl-CoA synthetase beta subunit: sucC (Dvina_49360).
Step 8: Succinyl-CoA => 2-Oxoglutarate. 2 Reduced ferredoxin + Succinyl-CoA + CO2 + 2 H+ <=> 2 Oxidized ferredoxin + 2-Oxoglutarate + CoA (R01197, EC 1.2.7.11, 1.2.7.3). Catalysed by 2-oxoglutarate/2-oxoacid ferredoxin oxidoreductase subunit alpha: Dvina_03900, Dvina_21590; 2-oxoglutarate/2-oxoacid ferredoxin oxidoreductase subunit beta: Dvina_03905, Dvina_21595; 2-oxoglutarate ferredoxin oxidoreductase subunit delta: Dvina_21605; 2-oxoglutarate ferredoxin oxidoreductase subunit gamma: Dvina_21585.
Step 9: 2-Oxoglutarate => Isocitrate. Isocitrate + NADP+ <=> 2-Oxoglutarate + CO2 + NADPH + H+ (R00267, EC 1.1.1.42). Catalysed by isocitrate dehydrogenase: Dvina_49305.
Step 10: Isocitrate => cis-Aconitate. Isocitrate <=> cis-Aconitate + H2O (R01900, EC 4.2.1.3). Catalysed by aconitate hydratase A / 2-methylisocitrate dehydratase: Dvina_10360.
Step 11: cis-Aconitate => Citrate. Citrate <=> cis-Aconitate + H2O (R01325, EC 4.2.1.3). Catalysed by aconitate hydratase A / 2-methylisocitrate dehydratase: Dvina_10360.
Step 12: Citrate => (3S)-Citryl-CoA. Reaction R01322. No gene is listed for this step.
Step 13: (3S)-Citryl-CoA => Oxaloacetate + Acetyl-CoA. Reaction R00354. No gene is listed for this step.

Further reactions:
Acetyl-CoA => Malonyl-CoA. ATP + Acetyl-CoA + HCO3- <=> ADP + Orthophosphate + Malonyl-CoA (R00742, EC 6.4.1.2). Catalysed by acetyl-CoA carboxylase, biotin carboxylase subunit: Dvina_00165, Dvina_17845; acetyl-CoA carboxylase biotin carboxyl carrier protein: Dvina_06445, Dvina_17840.
(S)-Methylmalonyl-CoA => (R)-Methylmalonyl-CoA. (R)-Methylmalonyl-CoA <=> (S)-Methylmalonyl-CoA (R02765, EC 5.1.99.1). Catalysed by methylmalonyl-CoA/ethylmalonyl-CoA epimerase: mce (Dvina_07610).
(R)-Methylmalonyl-CoA <=> Succinyl-CoA (R00833, EC 5.4.99.2). Catalysed by methylmalonyl-CoA mutase: scpA (Dvina_13265), Dvina_13270.
4-Hydroxybutyryl-CoA => Crotonoyl-CoA. 4-Hydroxybutyryl-CoA <=> Crotonoyl-CoA + H2O (R10782, EC 4.2.1.120). Catalysed by 4-hydroxybutyryl-CoA dehydratase / vinylacetyl-CoA-Delta-isomerase: Dvina_12895.
Acetoacetyl-CoA => Acetyl-CoA. 2 Acetyl-CoA <=> CoA + Acetoacetyl-CoA (R00238, EC 2.3.1.9). Catalysed by acetyl-CoA C-acetyltransferase: Dvina_07615, Dvina_14570, Dvina_14575, Dvina_21465, Dvina_27635, Dvina_49060, Dvina_52350.
10-Formyltetrahydrofolate => 5,10-Methenyltetrahydrofolate. 5,10-Methenyltetrahydrofolate + H2O <=> 10-Formyltetrahydrofolate + H+ (R01655, EC 3.5.4.9). Catalysed by methylenetetrahydrofolate dehydrogenase (NADP+) / methenyltetrahydrofolate cyclohydrolase: Dvina_49325, Dvina_53855.
5,10-Methenyltetrahydrofolate => 5,10-Methylenetetrahydrofolate. 5,10-Methylenetetrahydrofolate + NADP+ <=> 5,10-Methenyltetrahydrofolate + NADPH (R01220, EC 1.5.1.5). Catalysed by methylenetetrahydrofolate dehydrogenase (NADP+) / methenyltetrahydrofolate cyclohydrolase: Dvina_49325, Dvina_53855.
5,10-Methylenetetrahydrofolate => 5-Methyltetrahydrofolate. 5-Methyltetrahydrofolate + NAD+ <=> 5,10-Methylenetetrahydrofolate + NADH + H+ (R07168, EC 1.5.1.54). Catalysed by methylenetetrahydrofolate reductase (NADH): metF (Dvina_44380).
Acetate => Acetyl-CoA. ATP + Acetate + CoA <=> AMP + Diphosphate + Acetyl-CoA (R00235, EC 6.2.1.1). Catalysed by acetyl-CoA synthetase: acs (Dvina_01090), Dvina_35055.

Modules complete in this genome:
Phosphate acetyltransferase-acetate kinase pathway, acetyl-CoA => acetate (M00579)
